Organism: Raineya orbicola. Proteins placed by automatic annotation (unreviewed entries).

Sub-pathway: pyridoxine 5'-phosphate from D-erythrose 4-phosphate
Step 5 of 5: pyridoxine 5'-phosphate synthase (EC 2.6.99.2). Genes: pdxJ (Rain11_0379, A0A2N3IJZ3)
  3-amino-2-oxopropyl phosphate + 1-deoxy-D-xylulose 5-phosphate = pyridoxine 5'-phosphate + phosphate + 2 H2O + H(+) [RHEA:15265]

Pathway: pyridoxine 5'-phosphate biosynthesis (cofactor biosynthesis) in Raineya orbicola.
